MapMan bin: Vesicle trafficking > retrograde trafficking > Coat protein I (COPI) coatomer machinery > coat protein complex > subunit alpha
Species: Physcomitrium patens
Database: MapMan bin assignment (MapMan store resource 542)
Identifier: 22.2.1.1.1
Parent bin: Vesicle trafficking > retrograde trafficking > Coat protein I (COPI) coatomer machinery > coat protein complex

Genes assigned to this bin (3):
- pp3c11_12600v3.1
- pp3c2_24120v3.1
- pp3c1_12990v3.1
